EMBL GEMs Komagataeibacter xylinus E25: Purine and Pyrimidine Biosynthesis
Organism: Komagataeibacter xylinus E25
22 reactions and 22 genes.
The model file names no subsystems; reactions are grouped by the subsystem or pathway that their identifiers have in BiGG, VMH, KEGG or MetaCyc, so a group may be only a fragment of its pathway.

- L-Aspartate + GTP + IMP -> N6-(1,2-Dicarboxyethyl)-AMP + GDP + 2 H+ + Phosphate in the cytosol. Adenylosuccinate synthase (EC 6.3.4.4), encoded by WP_025437494.1.
- N6-(1,2-Dicarboxyethyl)-AMP <-> AMP + Fumarate in the cytosol. Adenylsuccinate lyase (EC 4.3.2.2), encoded by WP_025438784.1.
- (S)-2-[5-Amino-1-(5-phospho-D-ribosyl)imidazole-4-carboxamido]succinate <-> 5-Amino-1-(5-Phospho-D-ribosyl)imidazole-4-carboxamide + Fumarate in the cytosol. Adenylosuccinate lyase (EC 4.3.2.2), encoded by WP_025438784.1.
- 10-Formyltetrahydrofolate + 5-Amino-1-(5-Phospho-D-ribosyl)imidazole-4-carboxamide <-> 5-Formamido-1-(5-phospho-D-ribosyl)imidazole-4-carboxamide + 5,6,7,8-Tetrahydrofolate in the cytosol. Phosphoribosylaminoimidazolecarboxamide formyltransferase (EC 2.1.2.3), encoded by WP_025439889.1.
- H2O + IMP <-> 5-Formamido-1-(5-phospho-D-ribosyl)imidazole-4-carboxamide in the cytosol. IMP cyclohydrolase (EC 3.5.4.10), encoded by WP_025439889.1.
- 10-Formyltetrahydrofolate + N1-(5-Phospho-D-ribosyl)glycinamide <-> N2-Formyl-N1-(5-phospho-D-ribosyl)glycinamide + H+ + 5,6,7,8-Tetrahydrofolate in the cytosol. Phosphoribosylglycinamide formyltransferase (EC 2.1.2.2), encoded by WP_025437667.1.
- ATP + N2-Formyl-N1-(5-phospho-D-ribosyl)glycinamide + L-Glutamine + H2O -> ADP + 2-(Formamido)-N1-(5-phospho-D-ribosyl)acetamidine + L-Glutamate + H+ + Phosphate in the cytosol. Phosphoribosylformylglycinamidine synthase (EC 6.3.5.3), encoded by WP_025438779.1 or WP_025438780.1.
- ATP + 2-(Formamido)-N1-(5-phospho-D-ribosyl)acetamidine -> ADP + 5-amino-1-(5-phospho-D-ribosyl)imidazole + 2 H+ + Phosphate in the cytosol. Phosphoribosylaminoimidazole synthase (EC 6.3.3.1), encoded by WP_025437668.1.
- 5-amino-1-(5-phospho-D-ribosyl)imidazole + ATP + Bicarbonate -> 5-phosphoribosyl-5-carboxyaminoimidazole + ADP + H+ + Phosphate in the cytosol. Phosphoribosylaminoimidazole carboxylase (EC 6.3.4.18), encoded by WP_025437694.1.
- 5-amino-1-(5-phospho-D-ribosyl)imidazole-4-carboxylate <-> 5-phosphoribosyl-5-carboxyaminoimidazole in the cytosol. Phosphoribosylaminoimidazole carboxylase (mutase rxn) (EC 5.4.99.18), encoded by WP_025437695.1.
- L-Aspartate + Carbamoyl phosphate -> N-Carbamoyl-L-aspartate + H+ + Phosphate in the cytosol. Aspartate carbamoyltransferase (EC 2.1.3.2), encoded by WP_025439293.1.
- (S)-Dihydroorotate + H2O <-> N-Carbamoyl-L-aspartate + H+ in the cytosol. Dihydroorotase (EC 3.5.2.3), encoded by WP_025439294.1 or WP_025439342.1.
- ATP + L-Glutamine + H2O + UTP -> ADP + CTP + L-Glutamate + 2 H+ + Phosphate in the cytosol. CTP synthase (glutamine) (EC 6.3.4.2), encoded by WP_025438803.1.
- (S)-Dihydroorotate + O2 -> Hydrogen peroxide + Orotate in the cytosol. Dihydoorotic acid dehydrogenase  irreversible (EC 1.3.99.11), no gene assigned.
- Orotidine 5'-phosphate + Diphosphate <-> Orotate + 5-Phospho-alpha-D-ribose 1-diphosphate in the cytosol. Orotate phosphoribosyltransferase (EC 2.4.2.10), encoded by WP_025438707.1.
- L-Glutamine + H2O + 5-Phospho-alpha-D-ribose 1-diphosphate -> L-Glutamate + Diphosphate + 5-Phospho-beta-D-ribosylamine in the cytosol. Glutamine phosphoribosyldiphosphate amidotransferase (EC 2.4.2.14), encoded by WP_025437177.1 or WP_025439284.1 or WP_025439691.1.
- ATP + Glycine + 5-Phospho-beta-D-ribosylamine <-> ADP + N1-(5-Phospho-D-ribosyl)glycinamide + H+ + Phosphate in the cytosol. Phosphoribosylglycinamide synthase (EC 6.3.4.13), encoded by WP_025437668.1.
- H2O + IMP + Nicotinamide adenine dinucleotide -> H+ + Nicotinamide adenine dinucleotide - reduced + Xanthosine 5'-phosphate in the cytosol. IMP dehydrogenase (EC 1.1.1.205), encoded by WP_025438074.1 or WP_025438723.1.
- ATP + Ammonium + Xanthosine 5'-phosphate -> AMP + GMP + 2 H+ + Diphosphate in the cytosol. GMP synthase (EC 6.3.5.2), encoded by WP_025438826.1.
- ATP + L-Glutamine + H2O + Xanthosine 5'-phosphate -> AMP + L-Glutamate + GMP + 2 H+ + Diphosphate in the cytosol. GMP synthase (EC 6.3.5.2), encoded by WP_025438826.1.
- H+ + Orotidine 5'-phosphate -> CO2 + UMP in the cytosol. Orotidine-5'-phosphate decarboxylase (EC 4.1.1.23), encoded by WP_025439800.1.
- 5-amino-1-(5-phospho-D-ribosyl)imidazole-4-carboxylate + L-Aspartate + ATP -> (S)-2-[5-Amino-1-(5-phospho-D-ribosyl)imidazole-4-carboxamido]succinate + ADP + H+ + Phosphate in the cytosol. Phosphoribosylaminoimidazolesuccinocarboxamide synthase (EC 6.3.2.6), encoded by WP_010507961.1.